# Cellular respiration > oxidative phosphorylation > NADH dehydrogenase complex > non-core modules > alpha subcomplex > component NDUFA1

Organism: Zostera marina
Source: MapMan bin assignment (PLAZA 5.0)

Genes assigned to this bin (1):
- Zosma03g19530

Identifier: 2.4.1.4.1.1
Parent bin: Cellular respiration > oxidative phosphorylation > NADH dehydrogenase complex > non-core modules > alpha subcomplex
